Glycogen biosynthesis in Rhodnius prolixus

Class: Glycan biosynthesis. Proteins placed by automatic annotation (unreviewed entries).

Member: glycogen(starch) synthase (EC 2.4.1.11). Genes: RPRC013752 (T1IBT2)
  [(1->4)-alpha-D-glucosyl](n) + UDP-alpha-D-glucose = [(1->4)-alpha-D-glucosyl](n+1) + UDP + H(+) [RHEA:18549]
Member: UTP--glucose-1-phosphate uridylyltransferase (EC 2.7.7.9). Genes: R4FNV2
  alpha-D-glucose 1-phosphate + UTP + H(+) = UDP-alpha-D-glucose + diphosphate [RHEA:19889]
Other members. Genes: RPRC012132 (T1I760)
